MapMan bin: Chromatin organisation > DNA methylation > ROS1-mediated DNA demethylation > ROS1-recruitment complex > component IDM1
Species: Populus trichocarpa
Database: MapMan bin assignment (PLAZA 5.0)
Identifier: 12.5.3.2.2
Parent bin: Chromatin organisation > DNA methylation > ROS1-mediated DNA demethylation > ROS1-recruitment complex

Genes assigned to this bin (1):
- LOC18095506 (increased DNA methylation 1)
